G3X9R9
Organism: Mus musculus (translated from human by orthology)
Identifier: G3X9R9

Regulation collected from pathway and interaction resources:
1. Adm (Pro-adrenomedullin) activates G3X9R9 [CellTalkDB, Fantom5, HPMR, Ramilowski2015, Wang, iTALK; PMID 7592696]
2. Signalling regulators without a cited paper, each activates G3X9R9: Grk2 [Cui2007, Wang]
3. Ar (Androgen receptor) regulates transcription of G3X9R9 [HTRIdb; PMID 20610535]